FMN biosynthesis in Pseudolactococcus insecticola

Class: Cofactor biosynthesis. Proteins placed by automatic annotation (unreviewed entries).

Sub-pathway: FMN from riboflavin (ATP route)
Step 1 of 1: riboflavin kinase (EC 2.7.1.26); FAD synthase (EC 2.7.7.2). Genes: ribC (Hs20B_12650, A0A6A0BAK2)
  riboflavin + ATP = FMN + ADP + H(+) [RHEA:14357]
  FMN + ATP + H(+) = FAD + diphosphate [RHEA:17237]
